Acetyl-CoA biosynthesis in Chitinophaga ginsengisoli

Class: Metabolic intermediate biosynthesis. Proteins placed by automatic annotation (unreviewed entries).

Sub-pathway: acetyl-CoA from acetate
Step 1 of 2: acetate kinase (EC 2.7.2.1). Genes: ackA (CLV42_104292, A0A2P8GDE4)
  acetate + ATP = acetyl phosphate + ADP [RHEA:11352]
